Tetrahydrobiopterin biosynthesis in Microcebus murinus

Class: Cofactor biosynthesis. Proteins placed by automatic annotation (unreviewed entries).

Sub-pathway: tetrahydrobiopterin from 7,8-dihydroneopterin triphosphate
Step 1 of 3: 6-pyruvoyltetrahydropterin synthase (EC 4.2.3.12). Genes: PTS (A0A8C5XFB1)
  7,8-dihydroneopterin 3'-triphosphate = 6-pyruvoyl-5,6,7,8-tetrahydropterin + triphosphate + H(+) [RHEA:22048]
